A KEGG organism pathway
Organism: Flavobacterium faecale (Prokaryotes > Bacteria > Bacteroidota > Flavobacterium)
Genes are placed on KEGG's reference pathway by orthology. The organism may not use every step.

Reaction sequence 1
1. Pyruvate => (S)-2-Acetolactate. (S)-2-Acetolactate + CO2 <=> 2 Pyruvate (R00226, EC 2.2.1.6). Catalysed by acetolactate synthase I/II/III large subunit: FFWV33_12610; acetolactate synthase I/III small subunit: FFWV33_12615.
2. (S)-2-Acetolactate <=> 3-Hydroxy-3-methyl-2-oxobutanoic acid (R05071, EC 1.1.1.86). Catalysed by ketol-acid reductoisomerase: FFWV33_12620.
3. 3-Hydroxy-3-methyl-2-oxobutanoic acid <=> (R)-2,3-Dihydroxy-3-methylbutanoate. (R)-2,3-Dihydroxy-3-methylbutanoate + NADP+ <=> 3-Hydroxy-3-methyl-2-oxobutanoic acid + NADPH + H+ (R04440, EC 1.1.1.86). Catalysed by ketol-acid reductoisomerase: FFWV33_12620.
- Alternative to steps 2-3: (S)-2-Acetolactate => (R)-2,3-Dihydroxy-3-methylbutanoate. (R)-2,3-Dihydroxy-3-methylbutanoate + NADP+ <=> (S)-2-Acetolactate + NADPH + H+ (R04439, EC 1.1.1.86). Catalysed by ketol-acid reductoisomerase: FFWV33_12620.
4. (R)-2,3-Dihydroxy-3-methylbutanoate => 3-Methyl-2-oxobutanoic acid. (R)-2,3-Dihydroxy-3-methylbutanoate <=> 3-Methyl-2-oxobutanoic acid + H2O (R04441, EC 4.2.1.9). Catalysed by dihydroxy-acid dehydratase: FFWV33_12605.
5. 3-Methyl-2-oxobutanoic acid => L-Valine. L-Valine + 2-Oxoglutarate <=> 3-Methyl-2-oxobutanoic acid + L-Glutamate (R01214, EC 2.6.1.42). Catalysed by branched-chain amino acid aminotransferase: FFWV33_19050, FFWV33_08755.
6. New starting compound: 2-Oxobutanoate => (S)-2-Aceto-2-hydroxybutanoate. Pyruvate + 2-Oxobutanoate <=> (S)-2-Aceto-2-hydroxybutanoate + CO2 (R08648, EC 2.2.1.6). Catalysed by acetolactate synthase I/II/III large subunit: FFWV33_12610; acetolactate synthase I/III small subunit: FFWV33_12615.
7. (S)-2-Aceto-2-hydroxybutanoate <=> (R)-3-Hydroxy-3-methyl-2-oxopentanoate (R05069, EC 1.1.1.86). Catalysed by ketol-acid reductoisomerase: FFWV33_12620.
8. (R)-3-Hydroxy-3-methyl-2-oxopentanoate <=> (R)-2,3-Dihydroxy-3-methylpentanoate. (R)-2,3-Dihydroxy-3-methylpentanoate + NADP+ <=> (R)-3-Hydroxy-3-methyl-2-oxopentanoate + NADPH + H+ (R05068, EC 1.1.1.86). Catalysed by ketol-acid reductoisomerase: FFWV33_12620.
9. (R)-2,3-Dihydroxy-3-methylpentanoate => (S)-3-Methyl-2-oxopentanoic acid. (R)-2,3-Dihydroxy-3-methylpentanoate <=> (S)-3-Methyl-2-oxopentanoic acid + H2O (R05070, EC 4.2.1.9). Catalysed by dihydroxy-acid dehydratase: FFWV33_12605.
10. (S)-3-Methyl-2-oxopentanoic acid => L-Isoleucine. L-Isoleucine + 2-Oxoglutarate <=> (S)-3-Methyl-2-oxopentanoic acid + L-Glutamate (R02199, EC 2.6.1.42). Catalysed by branched-chain amino acid aminotransferase: FFWV33_19050, FFWV33_08755.

Reaction sequence 2
1. Pyruvate => (R)-2-Methylmalate. Acetyl-CoA + Pyruvate + H2O <=> (R)-2-Methylmalate + CoA (R07399, EC 2.3.3.21). Catalysed by (R)-citramalate synthase: FFWV33_02620.
2. (R)-2-Methylmalate => 2-Methylmaleate. (R)-2-Methylmalate <=> 2-Methylmaleate + H2O (R03896, EC 4.2.1.35). Catalysed by 3-isopropylmalate/(R)-2-methylmalate dehydratase large subunit: FFWV33_02640; 3-isopropylmalate/(R)-2-methylmalate dehydratase small subunit: FFWV33_02630.
3. 2-Methylmaleate => D-erythro-3-Methylmalate. 2-Methylmaleate + H2O <=> D-erythro-3-Methylmalate (R03898, EC 4.2.1.35). Catalysed by 3-isopropylmalate/(R)-2-methylmalate dehydratase large subunit: FFWV33_02640; 3-isopropylmalate/(R)-2-methylmalate dehydratase small subunit: FFWV33_02630.
4. D-erythro-3-Methylmalate => 2-Oxobutanoate. 2-Oxobutanoate + CO2 + NADH + H+ <=> D-erythro-3-Methylmalate + NAD+ (R00994, EC 1.1.1.85). Catalysed by 3-isopropylmalate dehydrogenase: FFWV33_02615, FFWV33_12600.

Reaction sequence 3
1. 3-Methyl-2-oxobutanoic acid + Acetyl-CoA => alpha-Isopropylmalate. alpha-Isopropylmalate + CoA <=> Acetyl-CoA + 3-Methyl-2-oxobutanoic acid + H2O (R01213, EC 2.3.3.13). Catalysed by 2-isopropylmalate synthase: FFWV33_12595.
2. alpha-Isopropylmalate <=> (2R,3S)-3-Isopropylmalate. alpha-Isopropylmalate <=> 2-Isopropylmaleate + H2O (R03968, EC 4.2.1.33). Catalysed by 3-isopropylmalate/(R)-2-methylmalate dehydratase large subunit: FFWV33_02640; 3-isopropylmalate/(R)-2-methylmalate dehydratase small subunit: FFWV33_02630. Then: (2R,3S)-3-Isopropylmalate <=> 2-Isopropylmaleate + H2O (R04001, EC 4.2.1.33). Catalysed by 3-isopropylmalate/(R)-2-methylmalate dehydratase large subunit: FFWV33_02640; 3-isopropylmalate/(R)-2-methylmalate dehydratase small subunit: FFWV33_02630.
3. (2R,3S)-3-Isopropylmalate => 4-Methyl-2-oxopentanoate. (2R,3S)-3-Isopropylmalate + NAD+ <=> (2S)-2-Isopropyl-3-oxosuccinate + NADH + H+ (R04426, EC 1.1.1.85). Catalysed by 3-isopropylmalate dehydrogenase: FFWV33_02615, FFWV33_12600. Then: 4-Methyl-2-oxopentanoate + CO2 <=> (2S)-2-Isopropyl-3-oxosuccinate (R01652). Non-enzymatic.

Further reactions
- L-Threonine => 2-Oxobutanoate. L-Threonine <=> 2-Oxobutanoate + Ammonia (R00996, EC 4.3.1.19). Catalysed by threonine dehydratase: FFWV33_00480.
- L-Leucine <=> 4-Methyl-2-oxopentanoate. L-Leucine + 2-Oxoglutarate <=> 4-Methyl-2-oxopentanoate + L-Glutamate (R01090, EC 2.6.1.42). Catalysed by branched-chain amino acid aminotransferase: FFWV33_19050, FFWV33_08755.

Name of this pathway: Valine, leucine and isoleucine biosynthesis - Flavobacterium faecale
KEGG pathway ffa00290
Class: Metabolism > Amino acid metabolism

Modules complete in this genome
- Valine/isoleucine biosynthesis, pyruvate => valine / 2-oxobutanoate => isoleucine (M00019)
- Isoleucine biosynthesis, pyruvate => 2-oxobutanoate (M00535)
- Isoleucine biosynthesis, threonine => 2-oxobutanoate => isoleucine (M00570)
- Leucine biosynthesis, 2-oxoisovalerate => 2-oxoisocaproate (M00432)
